Isopentenyl diphosphate biosynthesis via DXP pathway in Kocuria rhizophila DC2201

Class: Isoprenoid biosynthesis. Proteins placed by automatic annotation (unreviewed entries).

Sub-pathway: isopentenyl diphosphate from 1-deoxy-D-xylulose 5-phosphate
Step 1 of 6: 1-deoxy-D-xylulose-5-phosphate reductoisomerase (EC 1.1.1.267). Genes: dxr (KRH_16160, B2GKS7)
  2-C-methyl-D-erythritol 4-phosphate + NADP(+) = 1-deoxy-D-xylulose 5-phosphate + NADPH + H(+) [RHEA:13717]
Step 2 of 6: 2-C-methyl-D-erythritol 4-phosphate cytidylyltransferase (EC 2.7.7.60). Genes: ispD (KRH_18710, B2GFT0)
  2-C-methyl-D-erythritol 4-phosphate + CTP + H(+) = 4-CDP-2-C-methyl-D-erythritol + diphosphate [RHEA:13429]
Step 3 of 6: 4-(cytidine 5'-diphospho)-2-C-methyl-D-erythritol kinase (EC 2.7.1.148). Genes: ispE (KRH_17370, B2GLL0)
  4-CDP-2-C-methyl-D-erythritol + ATP = 4-CDP-2-C-methyl-D-erythritol 2-phosphate + ADP + H(+) [RHEA:18437]
Step 4 of 6: 2-C-methyl-D-erythritol 2,4-cyclodiphosphate synthase (EC 4.6.1.12). Genes: ispF (KRH_18700, B2GFS9)
  4-CDP-2-C-methyl-D-erythritol 2-phosphate = 2-C-methyl-D-erythritol 2,4-cyclic diphosphate + CMP [RHEA:23864]
Step 6 of 6: 4-hydroxy-3-methylbut-2-enyl diphosphate reductase (EC 1.17.7.4). Genes: ispH (KRH_07120, B2GJV4)
  dimethylallyl diphosphate + 2 oxidized [2Fe-2S]-[ferredoxin] + H2O = (2E)-4-hydroxy-3-methylbut-2-enyl diphosphate + 2 reduced [2Fe-2S]-[ferredoxin] + 2 H(+) [RHEA:24825]
  isopentenyl diphosphate + 2 oxidized [2Fe-2S]-[ferredoxin] + H2O = (2E)-4-hydroxy-3-methylbut-2-enyl diphosphate + 2 reduced [2Fe-2S]-[ferredoxin] + 2 H(+) [RHEA:24488]
